Phosphatidylethanolamine biosynthesis in Antarctobacter albus

Class: Phospholipid metabolism. Proteins placed by automatic annotation (unreviewed entries).

Sub-pathway: phosphatidylethanolamine from CDP-diacylglycerol
Step 2 of 2: phosphatidylserine decarboxylase (EC 4.1.1.65). Genes: psd (OA50_01624, A0A0B3SAD9)
  a 1,2-diacyl-sn-glycero-3-phospho-L-serine + H(+) = a 1,2-diacyl-sn-glycero-3-phosphoethanolamine + CO2 [RHEA:20828]
